# Pentose and glucuronate interconversions - Anaerolinea thermophila
KEGG pathway atm00040
Organism: Anaerolinea thermophila (Prokaryotes > Bacteria > Chloroflexota > Anaerolinea)
The steps and any description are KEGG's general ones. This genome's genes are matched to them by orthology.
Class: Metabolism > Carbohydrate metabolism

[Reactions]
* UDP-glucose <=> UDP-glucuronate. UDP-glucose + H2O + 2 NAD+ <=> UDP-glucuronate + 2 NADH + 2 H+ (R00286, EC 1.1.1.22). Catalysed by UDPglucose 6-dehydrogenase: ANT_27250.
* D-Xylulose <=> D-Xylulose 5-phosphate. ATP + D-Xylulose <=> ADP + D-Xylulose 5-phosphate (R01639, EC 2.7.1.17). Catalysed by xylulokinase: xylB (ANT_24910).
* L-Xylulose 1-phosphate <=> Glycerone phosphate + Glycolaldehyde (R01785, EC 4.1.2.19). Catalysed by rhamnulose-1-phosphate aldolase: rhaD (ANT_20550).
* D-Xylose => D-Xylonolactone. D-Xylose + NAD+ <=> D-Xylonolactone + NADH + H+ (R01429, EC 1.1.1.121, 1.1.1.175). Catalysed by D-xylose 1-dehydrogenase (NADP+, D-xylono-1,5-lactone-forming): ANT_01810.
* D-Xylose => D-Xylonolactone. D-Xylose + NADP+ <=> D-Xylonolactone + NADPH + H+ (R01430, EC 1.1.1.179). Catalysed by D-xylose 1-dehydrogenase (NADP+, D-xylono-1,5-lactone-forming): ANT_01810.
* D-Xylose <=> D-Xylulose (R01432, EC 5.3.1.5). Catalysed by xylose isomerase: xylA (ANT_05060).
* D-Ribulose 5-phosphate <=> D-Xylulose 5-phosphate (R01529, EC 5.1.3.1). Catalysed by ribulose-phosphate 3-epimerase: rpe (ANT_15220).
* D-Ribulose <=> D-Ribulose 5-phosphate. ATP + D-Ribulose <=> ADP + D-Ribulose 5-phosphate (R01526, EC 2.7.1.16). Catalysed by L-ribulokinase: araB (ANT_13670).
* L-Ribulose <=> L-Ribulose 5-phosphate. ATP + L-Ribulose <=> ADP + L-Ribulose 5-phosphate (R02439, EC 2.7.1.16). Catalysed by L-ribulokinase: araB.
* L-Ribulose 5-phosphate <=> D-Xylulose 5-phosphate (R05850, EC 5.1.3.4). Catalysed by L-ribulose-5-phosphate 4-epimerase: ANT_13660.
